# Methane metabolism - Gymnodinialimonas sp. 57CJ19
KEGG pathway gyj00680
Organism: Gymnodinialimonas sp. 57CJ19 (Prokaryotes > Bacteria > Alphaproteobacteria > Gymnodinialimonas)
Derived from the reference map by orthology, which does not show that the pathway is active here.
Class: Metabolism > Energy metabolism

Methane is metabolized principally by methanotrophs and methanogens in the global carbon cycle. Methanotrophs consume methane as the only source of carbon, while methanogens produce methane as a metabolic byproduct. Methylotrophs, which are microorganisms that can obtain energy for growth by oxidizing one-carbon compounds, such as methanol and methane, are situated between methanotrophs and methanogens. Methanogens can obtain energy for growth by converting a limited number of substrates to methane under anaerobic conditions. Three types of methanogenic pathways are known: CO2 to methane, methanol to methane, and acetate to methane. Methanogens use 2-mercaptoethanesulfonate (CoM; coenzyme M) as the terminal methyl carrier in methanogenesis and have four enzymes for CoM biosynthesis. Coenzyme B-Coenzyme M heterodisulfide reductase (Hdr), requiring for the final reaction steps of methanogenic pathway, is divided into two types: cytoplasmic HdrABC in most methanogens and membrane-bound HdrED in Methanosarcina species. In methanotrophs and methyltrophs methane is oxidized to form formaldehyde, which is at the diverging point for further oxidation to CO2 for energy source and assimilation for biosynthesis. There are three pathways that convert formaldehyde to C2 or C3 compounds: serine pathway, ribulose monophosphate pathway, and xylulose monophosphate pathway. The first two pathways are found in prokaryotes and the third is found in yeast. As a special case of methylotrophs, various amines can be used as carbon sources in trimethylamine metabolism.

Serine biosynthesis, glycerate-3P => serine (module M00020, complete in this genome)
1. 3-Phospho-D-glycerate => 3-Phosphonooxypyruvate. 3-Phospho-D-glycerate + NAD+ <=> 3-Phosphonooxypyruvate + NADH + H+ (R01513, EC 1.1.1.95). Catalysed by D-3-phosphoglycerate dehydrogenase / 2-oxoglutarate reductase: serA (AADW23_03865).
2. 3-Phosphonooxypyruvate => O-Phospho-L-serine. O-Phospho-L-serine + 2-Oxoglutarate <=> 3-Phosphonooxypyruvate + L-Glutamate (R04173, EC 2.6.1.52). Catalysed by phosphoserine aminotransferase: AADW23_03860.
3. O-Phospho-L-serine => L-Serine. O-Phospho-L-serine + H2O <=> L-Serine + Orthophosphate (R00582, EC 3.1.3.3). Catalysed by phosphoserine phosphatase: serB (AADW23_03840).

Formaldehyde assimilation, serine pathway (module M00346, partly present)
1. Glycine => L-Serine. 5,10-Methylenetetrahydrofolate + Glycine + H2O <=> Tetrahydrofolate + L-Serine (R00945, EC 2.1.2.1). Catalysed by glycine hydroxymethyltransferase: glyA (AADW23_09910), glyA (AADW23_12435).
2. L-Serine => Hydroxypyruvate. L-Serine + Glyoxylate <=> Hydroxypyruvate + Glycine (R00588, EC 2.6.1.45). Catalysed by alanine-glyoxylate transaminase / serine-glyoxylate transaminase / serine-pyruvate transaminase: AADW23_08250.
3. Hydroxypyruvate => D-Glycerate. Reaction R01388. No gene is listed for this step.
4. D-Glycerate => 2-Phospho-D-glycerate. D-Glycerate + ATP <=> 2-Phospho-D-glycerate + ADP (R08572, EC 2.7.1.165). Catalysed by glycerate 2-kinase: AADW23_02090.
5. 2-Phospho-D-glycerate <=> Phosphoenolpyruvate. 2-Phospho-D-glycerate <=> Phosphoenolpyruvate + H2O (R00658, EC 4.2.1.11). Catalysed by enolase 1/2/3: eno (AADW23_11670).
6. Phosphoenolpyruvate => Oxaloacetate. Reaction R00345. No gene is listed for this step.
7. Oxaloacetate => (S)-Malate. (S)-Malate + NAD+ <=> Oxaloacetate + NADH + H+ (R00342, EC 1.1.1.37). Catalysed by malate dehydrogenase: mdh (AADW23_01275).
8. (S)-Malate => L-Malyl-CoA. Reaction R01256. No gene is listed for this step.
9. L-Malyl-CoA => Glyoxylate. L-Malyl-CoA <=> Acetyl-CoA + Glyoxylate (R00473, EC 4.1.3.24). Catalysed by malyl-CoA/(S)-citramalyl-CoA lyase: AADW23_05035.
10. Glyoxylate => Glycine. Reaction R00588 (AADW23_08250), as in step 2 of module M00346.

Further reactions
* Acetyl phosphate <=> Acetyl-CoA. Acetyl-CoA + Orthophosphate <=> CoA + Acetyl phosphate (R00230, EC 2.3.1.8). Catalysed by phosphate acetyltransferase: pta (AADW23_16300).
* Acetate <=> Acetyl-CoA. ATP + Acetate + CoA <=> AMP + Diphosphate + Acetyl-CoA (R00235, EC 6.2.1.1). Catalysed by acetyl-CoA synthetase: acs (AADW23_07315), AADW23_17380.
* (2R)-3-Sulfolactate => 3-Sulfopyruvate. (2R)-3-Sulfolactate + NAD+ <=> 3-Sulfopyruvate + NADH + H+ (R07136, EC 1.1.1.37). Catalysed by malate dehydrogenase: mdh.
* 3-Sulfopyruvate => Sulfoacetaldehyde. 3-Sulfopyruvate <=> Sulfoacetaldehyde + CO2 (R05774, EC 4.1.1.79). Catalysed by sulfopyruvate decarboxylase subunit alpha: AADW23_16970; sulfopyruvate decarboxylase subunit beta: comE (AADW23_16965).
* Trimethylamine => 2-(Methylthio)ethanesulfonate. Trimethylamine + Coenzyme M <=> 2-(Methylthio)ethanesulfonate + Dimethylamine (R09124, EC 2.1.1.250). Catalysed by trimethylamine---corrinoid protein Co-methyltransferase: AADW23_09795, AADW23_10905, AADW23_13105.
* Glycerone phosphate <=> D-Fructose 1,6-bisphosphate. D-Fructose 1,6-bisphosphate <=> Glycerone phosphate + D-Glyceraldehyde 3-phosphate (R01068, EC 4.1.2.13). Catalysed by fructose-bisphosphate aldolase, class I: AADW23_11345; fructose-bisphosphate aldolase, class II: AADW23_16950.
* D-Fructose 1,6-bisphosphate => D-Fructose 6-phosphate. D-Fructose 1,6-bisphosphate + H2O <=> D-Fructose 6-phosphate + Orthophosphate (R00762, EC 3.1.3.11). Catalysed by fructose-1,6-bisphosphatase II / sedoheptulose-1,7-bisphosphatase: glpX (AADW23_09865).
* L-Serine => 5,10-Methylenetetrahydromethanopterin. L-Serine + 5,6,7,8-Tetrahydromethanopterin <=> 5,10-Methylenetetrahydromethanopterin + Glycine + H2O (R09099, EC 2.1.2.1). Catalysed by glycine hydroxymethyltransferase: glyA.
* 2-Phospho-D-glycerate <=> 3-Phospho-D-glycerate (R01518, EC 5.4.2.12). Catalysed by 2,3-bisphosphoglycerate-independent phosphoglycerate mutase: gpmI (AADW23_04555).
* Formate => CO2. Formate + NAD+ <=> H+ + CO2 + NADH (R00519, EC 1.17.1.9). Catalysed by formate dehydrogenase major subunit: fdhF (AADW23_14570); formate dehydrogenase iron-sulfur subunit: AADW23_14575; formate dehydrogenase subunit delta: AADW23_14560; formate dehydrogenase subunit gamma: AADW23_14580.
* S-(Hydroxymethyl)glutathione => S-Formylglutathione. S-(Hydroxymethyl)glutathione + NAD+ <=> S-Formylglutathione + NADH + H+ (R06983, EC 1.1.1.284). Catalysed by S-(hydroxymethyl)glutathione dehydrogenase / alcohol dehydrogenase: AADW23_05955, AADW23_17190.
* S-Formylglutathione => Formate. S-Formylglutathione + H2O <=> Formate + Glutathione (R00527, EC 3.1.2.12). Catalysed by S-formylglutathione hydrolase: fghA (AADW23_03170), fghA (AADW23_05950).
* N-Methyl-L-glutamate => Formaldehyde. N-Methyl-L-glutamate + Acceptor + H2O <=> L-Glutamate + Formaldehyde + Reduced acceptor (R00609, EC 1.5.99.5). Catalysed by methylglutamate dehydrogenase subunit A: AADW23_08375; methylglutamate dehydrogenase subunit B: AADW23_08370; methylglutamate dehydrogenase subunit C: AADW23_08365; methylglutamate dehydrogenase subunit D: AADW23_08360.

Modules complete in this genome
* Serine biosynthesis, glycerate-3P => serine (M00020)
